Pathway: ABC transporters - Thermoproteus tenax
KEGG pathway ttn02010
Organism: Thermoproteus tenax (Prokaryotes > Archaea > Thermoproteota > Thermoproteus)
Projected from a reference pathway through KEGG orthologs, so not all of it need apply to this organism.
Class: Environmental Information Processing > Membrane transport

The ATP-binding cassette (ABC) transporters form one of the largest known protein families, and are widespread in bacteria, archaea, and eukaryotes. They couple ATP hydrolysis to active transport of a wide variety of substrates such as ions, sugars, lipids, sterols, peptides, proteins, and drugs. The structure of a prokaryotic ABC transporter usually consists of three components; typically two integral membrane proteins each having six transmembrane segments, two peripheral proteins that bind and hydrolyze ATP, and a periplasmic (or lipoprotein) substrate-binding protein. Many of the genes for the three components form operons as in fact observed in many bacterial and archaeal genomes. On the other hand, in a typical eukaryotic ABC transporter, the membrane spanning protein and the ATP-binding protein are fused, forming a multi-domain protein with the membrane-spanning domain (MSD) and the nucleotide-binding domain (NBD).

Interactions and regulation (reference wiring, genes placed by orthology):
- Molybdate/Tungstate is linked to the complex of cysA/TTX_0254 [wtpC] + cysT/TTX_0253 [wtpB] + TTX_0252 [wtpA]/TTX_0853 [wtpA]/TTX_0903 [wtpA] (relation type not given).
- Maltose/Maltodextrin is linked to malK (relation type not given).
- Galactose oligosaccharide/Cyclomaltodextrin/Maltodextrin is linked to the complex of malK + malD + malF + malE (relation type not given).
- L-Valine/L-Leucine/L-Isoleucine is linked to the complex of livF + livG + livM + livH + livK/ilvK/livJ (relation type not given).
- Melibiose/Raffinose/Isomaltotriose is linked to malK (relation type not given).
- Mannitol/D-Sorbitol is linked to malK (relation type not given).
- Sucrose/Maltose/alpha,alpha-Trehalose is linked to malK (relation type not given).
- Cellobiose is linked to malK (relation type not given).
- alpha-1,5-L-Arabinobiose/alpha-1,5-L-Arabinotriose/alpha-1,5-L-Arabinotetraose is linked to malK (relation type not given).
- Chitobiose is linked to malK (relation type not given).
- D-Glucose/L-Arabinose is linked to the complex of TTX_0190 [glcV] + TTX_0189 [glcU] + TTX_0188a [glcT] + TTX_0188 [glcS] (relation type not given).
- D-Glucose/D-Mannose is linked to malK (relation type not given).
- Adenosine/Inosine/Uridine is linked to the complex of tmpC + rbsC-2 + rbsA + rbsC-1 (relation type not given).
- Cobalt ion is linked to the complex of cbiQ + cbiM-1 + cbiO + cbiM-2 (relation type not given).
- Nickel is linked to the complex of cbiQ + cbiM-1 + cbiO (relation type not given).
- Biotin is linked to cbiQ (relation type not given).

Genes:
- TTX_0252: hypothetical protein [K15495]
- TTX_0853: sulfate/molybdate ABC transporter, substrate binding protein [K15495]
- TTX_0903: ABC-type sulfate transport system, substrate-binding protein [K15495]
- TTX_0253: Putative ABC transporter permease protein [K15496]
- cysT (TTX_0854): ABC-type sulfate transport system, permease protein [K15496]
- cysT (TTX_0905): ABC-type sulfate transport system, permease protein [K15496]
- TTX_0254: ABC-type transport system, ATPase component [K15497; EC 7.3.2.5, 7.3.2.6]
- cysA (TTX_0855): ABC-type sulfate transport system, ATP-binding protein [K15497; EC 7.3.2.5, 7.3.2.6]
- malK (TTX_0052): ABC-type sugar transport system, ATPase component [K10112; EC 7.5.2.-]
- malE (TTX_1780): maltose transport system substrate-binding protein [K15770]
- malF (TTX_1779): sugar transport protein [K15771]
- malD (TTX_1778): maltose transport system permease protein [K15772]
- tmpC (TTX_1120): sugar transport protein [K07335]
- rbsC-1 (TTX_1122): simple sugar transport system permease protein [K23535]
- rbsC-2 (TTX_1123): ribose ABC transporter, permease protein [K23536]
- rbsA (TTX_1121): sugar transport ATP-binding protein [K23537]
- TTX_0188: sugar ABC transporter, substrate-binding protein [K10196]
- TTX_0188a: sugar ABC transporter, permease component [K10197]
- TTX_0189: sugar ABC transporter, permease protein [K10198]
- TTX_0190: sugar ABC transporter, ATP-binding protein [K10199]
- livK (TTX_0393): ABC-type branched-chain amino acid transport system, periplasmic component [K01999]
- ilvK (TTX_0482): branched-chain amino acid transport, periplasmic component [K01999]
- livK (TTX_1140): branched-chain amino acid transport system substrate-binding protein [K01999]
- livJ (TTX_1143): branched-chain amino acid transport system substrate-binding protein [K01999]
- livH (TTX_0392): ABC-type branched-chain amino acid transport system, permease component [K01997]
- livH (TTX_0483): branched-chain amino acid transport permease, LivH [K01997]
- livH (TTX_1141): branched-chain amino acid transport permease protein [K01997]
- livM (TTX_0391): ABC-type branched-chain amino acid transport system, permease component [K01998]
- livM (TTX_0484): branched-chain amino acid transport permease, LivM [K01998]
- livM (TTX_1142): branched-chain amino acid transport system permease protein [K01998]
- livG (TTX_0390): ABC-type branched-chain amino acid transport system, ATPase component [K01995]
- livG (TTX_0485): branched-chain amino acid transport ATP-binding protein, LivG [K01995]
- livG (TTX_1144): branched-chain amino acid transport system ATP-binding protein [K01995]
- livF (TTX_0389): ABC-type branched-chain amino acid transport system, ATPase component [K01996]
- livF (TTX_0486): branched-chain amino acid transport ATP-binding protein, LivF [K01996]
- livF (TTX_1145): branched-chain amino acid transport system ATP-binding protein [K01996]
- cbiM-2 (TTX_0196): cobalt ABC transporter, permease protein (C-terminus) [K02009]
- cbiM-1 (TTX_0197): cobalt ABC transporter, permease protein (N-terminus) [K02007]
- cbiQ (TTX_0195): cobalt transport protein CbiQ [K02008]
- cbiO (TTX_0194): cobalt ABC transporter, ATP-binding protein [K02006]
- cbiQ (TTX_0066): cobalt ABC transporter, permease protein [K16785]
